Ubiquitin mediated proteolysis - Pieris rapae (cabbage white)
KEGG pathway prap04120
Organism: Pieris rapae (cabbage white) (Eukaryotes > Animals > Insects > Lepidoptera)
Projected from a reference pathway through KEGG orthologs, so not all of it need apply to this organism.
Class: Genetic Information Processing > Folding, sorting and degradation

## Genes
- 111003629: polyubiquitin-C [K08770]
- 123689177: LOW QUALITY PROTEIN: polyubiquitin-like [K08770]
- RpL40 (110998737): ubiquitin-60S ribosomal protein L40 [K02927]
- RpS27A (110999767): ubiquitin-40S ribosomal protein S27a [K02977]
- Uba1 (110997175): ubiquitin-like modifier-activating enzyme 1 [K03178; EC 6.2.1.45]
- Aos1 (111002616): SUMO-activating enzyme subunit 1 [K10684; EC 6.2.1.45]
- Uba2 (111002117): SUMO-activating enzyme subunit 2 [K10685; EC 6.2.1.45]
- Uba3 (110996453): NEDD8-activating enzyme E1 catalytic subunit [K10686; EC 6.2.1.64]
- Ubc6 (110992396): ubiquitin-conjugating enzyme E2-17 kDa [K10573; EC 2.3.2.23]
- vih (110996347): ubiquitin-conjugating enzyme E2 C [K06688; EC 2.3.2.23]
- eff (110996750): ubiquitin-conjugating enzyme E2-17 kDa [K06689; EC 2.3.2.23]
- Ubc2 (110996631): ubiquitin-conjugating enzyme E2-24 kDa isoform X1 [K20217; EC 2.3.2.23]
- 110994997: NEDD8-conjugating enzyme UBE2F-like [K10687; EC 2.3.2.34]
- 110991439: ubiquitin-conjugating enzyme E2 G1 isoform X1 [K10575; EC 2.3.2.23]
- Ubc7 (110997377): ubiquitin-conjugating enzyme E2 G2 [K04555; EC 2.3.2.23]
- UbcE2H (111001166): ubiquitin-conjugating enzyme E2 H [K10576; EC 2.3.2.23]
- lwr (110995136): SUMO-conjugating enzyme UBC9-A [K10577]
- 110997521: ubiquitin-conjugating enzyme E2 J1 [K10578; EC 2.3.2.23]
- 111003199: ubiquitin-conjugating enzyme E2 J2-like [K04554; EC 2.3.2.23]
- Ubc4 (110993968): ubiquitin-conjugating enzyme E2-22 kDa [K04649; EC 2.3.2.23]
- Ubc10 (111004362): ubiquitin-conjugating enzyme E2 L3 [K04552; EC 2.3.2.23]
- UbcE2M (111001205): NEDD8-conjugating enzyme Ubc12 [K10579; EC 2.3.2.34]
- Ubc13 (110996053): ubiquitin-conjugating enzyme E2 N [K10580; EC 2.3.2.23]
- 111000908: (E3-independent) E2 ubiquitin-conjugating enzyme [K10581; EC 2.3.2.24]
- 110998089: ubiquitin-conjugating enzyme E2Q-like protein 1 [K10582; EC 2.3.2.23]
- 111003969: ubiquitin-conjugating enzyme E2 Q2 [K10582; EC 2.3.2.23]
- 110991504: ubiquitin-conjugating enzyme E2 R2 [K02207; EC 2.3.2.23]
- 110998696: ubiquitin-conjugating enzyme E2 S isoform X2 [K10583; EC 2.3.2.23]
- 111003478: ubiquitin-conjugating enzyme E2 W [K10688; EC 2.3.2.23, 2.3.2.25]
- Bruce (110991979): baculoviral IAP repeat-containing protein 6 isoform X1 [K10586; EC 2.3.2.23]
- Ube3a (110994493): ubiquitin-protein ligase E3A [K10587; EC 2.3.2.26]
- 110996879: ubiquitin-protein ligase E3B [K10588; EC 2.3.2.26]
- 111003827: ubiquitin-protein ligase E3C [K10589; EC 2.3.2.26]
- Smurf (111002814): E3 ubiquitin-protein ligase SMURF2 [K04678; EC 2.3.2.26]
- Su(dx) (110998666): E3 ubiquitin-protein ligase Su(dx) [K05633; EC 2.3.2.26]
- ctrip (111001174): E3 ubiquitin-protein ligase TRIP12 isoform X1 [K10590; EC 2.3.2.26]
- Nedd4 (111000167): E3 ubiquitin-protein ligase Nedd-4 isoform X2 [K10591; EC 2.3.2.26]
- hyd (111002965): E3 ubiquitin-protein ligase hyd isoform X1 [K10593; EC 2.3.2.26]
- HERC2 (111004313): probable E3 ubiquitin-protein ligase HERC2 [K10595; EC 2.3.2.26]
- Herc4 (110994629): probable E3 ubiquitin-protein ligase HERC4 isoform X1 [K10615; EC 2.3.2.26]
- Ube4A (110992340): ubiquitin conjugation factor E4 A [K10596; EC 2.3.2.27]
- Ube4B (111003621): ubiquitin conjugation factor E4 B [K10597; EC 2.3.2.27]
- STUB1 (110996723): E3 ubiquitin-protein ligase CHIP [K09561; EC 2.3.2.27]
- 110996642: RING-type E3 ubiquitin-protein ligase PPIL2 [K10598; EC 5.2.1.8]
- Prp19 (110999582): pre-mRNA-processing factor 19 [K10599; EC 2.3.2.27]
- 110999709: protein Mdm4-like [K06643; EC 2.3.2.27]
- Cbl (110993846): E3 ubiquitin-protein ligase CBL-B-B isoform X1 [K04707; EC 2.3.2.27]
- 110999529: E3 ubiquitin-protein ligase SIAH1 [K04506; EC 2.3.2.27]
- 111000209: E3 ubiquitin-protein ligase SIAH1 [K04506; EC 2.3.2.27]
- 110993275: uncharacterized protein LOC110993275 [K04506; EC 2.3.2.27]
- 111003027: E3 ubiquitin-protein ligase siah2 [K04506; EC 2.3.2.27]
- 111001407: TNF receptor-associated factor 6-A isoform X1 [K03175; EC 2.3.2.27]
- 111002599: E3 ubiquitin-protein ligase COP1 [K10143; EC 2.3.2.27]
- Rchy1 (110996295): RING finger and CHY zinc finger domain-containing protein 1 isoform X1 [K10144; EC 2.3.2.27]
- Diap2 (110993152): baculoviral IAP repeat-containing protein 7 isoform X1 [K16060]
- Iap (110993158): death-associated inhibitor of apoptosis 1 isoform X1 [K16061]
- Su(var)2-10 (110994453): E3 SUMO-protein ligase PIAS3 isoform X1 [K04706; EC 2.3.2.-]
- sip3 (110997431): E3 ubiquitin-protein ligase synoviolin B [K10601; EC 2.3.2.27]
- 110995488: uncharacterized protein LOC110995488 [K10605; EC 2.3.2.27]
- Fancl (110999775): E3 ubiquitin-protein ligase FANCL isoform X1 [K10606; EC 2.3.2.27]
- 110995625: E3 ubiquitin-protein ligase TRIM37 isoform X1 [K10608; EC 2.3.2.27]
- 110995630: E3 ubiquitin-protein ligase TRIM37-like isoform X1 [K10608; EC 2.3.2.27]
- Roc1a (110992851): RING-box protein 1A [K03868; EC 2.3.2.32]
- Cul1 (110997214): cullin-1 [K03347]
- SkpA (110992864): S-phase kinase-associated protein 1 [K03094]
- slmb (110996174): beta-TrCP isoform X1 [K03362]
- Skp2 (110992556): S-phase kinase-associated protein 2 [K03875]
- ago (110999613): F-box/WD repeat-containing protein 7 isoform X1 [K10260]
- Cul2 (111000711): cullin-2 [K03870]
- EloC (110995950): elongin-C [K03872]
- EloB (110992056): elongin-B [K03873]
- Vhl (110996398): von Hippel-Lindau tumor suppressor homolog [K03871]
- Cul3 (110999838): cullin-3 [K03869]
- Keap1 (110995863): kelch-like ECH-associated protein 1B [K10456]
- RhoBTB (110994090): rho-related BTB domain-containing protein 1 isoform X1 [K07868]
- Cul4 (110995734): cullin-4A [K10609]
- pic (111000869): DNA damage-binding protein 1 [K10610]
- abo (111003615): DET1 homolog [K10571]
- Roc2 (110994831): RING-box protein 2 [K10611]
- Cul5 (110998289): cullin-5 [K10612]
- morula (110993084): anaphase-promoting complex subunit 2 [K03349]
- fzy (110999322): cell division cycle protein 20 homolog [K03363]
- fzr (111000676): fizzy-related protein homolog [K03364]
- shtd (110991636): anaphase-promoting complex subunit 1 [K03348]
- Cdc27 (110998071): cell division cycle protein 27 homolog [K03350]
- APC4 (110997984): anaphase-promoting complex subunit 4 [K03351]
- ida (110998635): anaphase-promoting complex subunit 5 isoform X1 [K03352]
- Cdc16 (110999508): cell division cycle protein 16 homolog isoform X1 [K03353]
- Cdc23 (111002573): cell division cycle protein 23 homolog [K03355]
- APC10 (110996549): anaphase-promoting complex subunit 10 [K03357]
- 110991269: anaphase-promoting complex subunit 13 [K12456]
- 111002044: anaphase-promoting complex subunit 15-like [K25228]
- 111000215: anaphase-promoting complex subunit 15B [K25228]
